Galactose metabolism in Cycloclasticus sp. (strain P1)
Subsystem of Path2Models BMID000000142644, a genome-scale metabolic model of Cycloclasticus sp. (strain P1). It holds 7 reactions and 4 genes.
The model assigns no subsystems; reactions are grouped by the KEGG pathway of their KEGG reaction, so a group may be only a fragment of its pathway. Arrows are two-way because the pipeline did not curate directions.

- alpha-D-glucose 6-phosphate(2-) <=> alpha-D-glucose 1-phosphate(2-) in the intracellular. alpha-D-Glucose 1-phosphate 1,6-phosphomutase (EC 5.4.2.10, 5.4.2.2, 5.4.2.5, 5.4.2.6, 5.4.2.8), encoded by Q91_1911.
- H(+) + diphosphate(3-) + UDP-D-glucose(2-) <=> H(+) + UTP (3-) + alpha-D-glucose 1-phosphate(2-) in the intracellular. UTP:alpha-D-glucose-1-phosphate uridylyltransferase (EC 2.7.7.9), encoded by Q91_1973.
- 2 H(+) + D-tagatose 1,6-bisphosphate + UDP <=> UTP (3-) + D-tagatofuranose 6-phosphate(2-) in the intracellular. UTP:D-Tagatose 6-phosphate 1-phosphotransferase (EC 2.7.1.11), encoded by Q91_2033.
- H(+) + D-tagatose 1,6-bisphosphate + ADP <=> ATP + D-tagatofuranose 6-phosphate(2-) in the intracellular. ATP:D-tagatose-6-phosphate 1-phosphotransferase (EC 2.7.1.11, 2.7.1.144, 2.7.1.145, 2.7.1.56), encoded by Q91_2033.
- 2 H(+) + D-tagatose 1,6-bisphosphate + CDP <=> CTP(3-) + D-tagatofuranose 6-phosphate(2-) in the intracellular. CTP:D-Tagatose 6-phosphate 1-phosphotransferase (EC 2.7.1.11), encoded by Q91_2033.
- 2 H(+) + D-tagatose 1,6-bisphosphate + IDP <=> ITP(3-) + D-tagatofuranose 6-phosphate(2-) in the intracellular. ITP:D-Tagatose 6-phosphate 1-phosphotransferase (EC 2.7.1.11), encoded by Q91_2033.
- UDP-D-glucose(2-) <=> UDP-alpha-D-galactose in the intracellular. UDP-glucose 4-epimerase (EC 5.1.3.2), encoded by Q91_1499.

Genes: Q91_1911, Q91_1973, Q91_2033, Q91_1499